L-tryptophan degradation via kynurenine pathway in Hydrocarboniphaga daqingensis

Class: Amino-acid degradation. Proteins placed by automatic annotation (unreviewed entries).

Sub-pathway: L-kynurenine from L-tryptophan
Step 1 of 2: tryptophan 2,3-dioxygenase (EC 1.13.11.11). Genes: kynA (SAMN04488068_0640, A0A1M5KLW6)
  L-tryptophan + O2 = N-formyl-L-kynurenine [RHEA:24536]
